Organism: Nocardioides iriomotensis. Proteins placed by automatic annotation (unreviewed entries).

Member: phosphogluconate dehydratase (EC 4.2.1.12). Genes: edd (ETU37_07950, A0A4Q5J342)
  6-phospho-D-gluconate = 2-dehydro-3-deoxy-6-phospho-D-gluconate + H2O [RHEA:17277]

Pathway: Entner-Doudoroff pathway (carbohydrate metabolism) in Nocardioides iriomotensis.
